Protein modification > cysteine disulfide formation > chloroplast
Marchantia polymorpha, MapMan bin assignment (PLAZA 5.0)

Identifier: 18.12.2
Parent bin: Protein modification > cysteine disulfide formation
Child terms with annotated genes: Protein modification > cysteine disulfide formation > chloroplast > thiol-disulfide oxidoreductase (LTO1) (1); Protein modification > cysteine disulfide formation > chloroplast > protein disulfide isomerase (LQY1) (1); Protein modification > cysteine disulfide formation > chloroplast > protein disulfide isomerase (SCO2/CYO1) (1)

Protein modification > cysteine disulfide formation > chloroplast > thiol-disulfide oxidoreductase (LTO1) (1):
- Mapoly0023s0120

Protein modification > cysteine disulfide formation > chloroplast > protein disulfide isomerase (LQY1) (1):
Mapoly0005s0157

Protein modification > cysteine disulfide formation > chloroplast > protein disulfide isomerase (SCO2/CYO1) (1):
- Mapoly0186s0009
